A KEGG organism pathway
Organism: Podarcis raffonei (Aeolian wall lizard) (Eukaryotes > Animals > Reptiles > Squamata)
Genes are placed on KEGG's reference pathway by orthology. The organism may not use every step.

Interactions and regulation (reference wiring, genes placed by orthology)
- Key: -> activation, -| inhibition, => induced expression, =| repressed expression, --- binding, -+- dissociation, ..> indirect effect, -/- lost interaction, ... state change.
- PAN2 --- PAN3
- PABPC1L/PABPC1/PABPC4 --- BTG4 group (BTG4, TOB1, BTG2, TOB2, BTG1, 128408230 [TOB], 128418456 [TOB])
- PABPC1L/PABPC1/PABPC4 -> PAN3 (binding/association)
- PABPC1L/PABPC1/PABPC4 -> CNOT8/CNOT7

Genes
- PFKM (128405974): ATP-dependent 6-phosphofructokinase, muscle type [K00850; EC 2.7.1.11]
- PFKL (128414467): ATP-dependent 6-phosphofructokinase, liver type isoform X1 [K00850; EC 2.7.1.11]
- PFKP (128423895): ATP-dependent 6-phosphofructokinase, platelet type isoform X1 [K00850; EC 2.7.1.11]
- PNPT1 (128411364): polyribonucleotide nucleotidyltransferase [K00962; EC 2.7.7.8]
- PARN (128402107): poly(A)-specific ribonuclease [K01148; EC 3.1.13.4]
- PNLDC1 (128410712): poly(A)-specific ribonuclease [K01148; EC 3.1.13.4]
- ENO3 (128399964): beta-enolase [K01689; EC 4.2.1.11]
- ENO2 (128405258): gamma-enolase isoform X1 [K01689; EC 4.2.1.11]
- ENO1 (128419766): alpha-enolase isoform X1 [K01689; EC 4.2.1.11]
- TENT4A (128418094): non-canonical poly(A) RNA polymerase PAPD5/7 [K03514; EC 2.7.7.19]
- TENT4B (128419466): non-canonical poly(A) RNA polymerase PAPD5/7 [K03514; EC 2.7.7.19]
- EXOSC9 (128421146): exosome complex component RRP45 [K03678]
- EXOSC2 (128406528): exosome complex component RRP4 [K03679]
- HSPA9 (128409945): stress-70 protein, mitochondrial [K04043]
- HSPD1 (128399797): 60 kDa heat shock protein, mitochondrial [K04077; EC 5.6.1.7]
- EXOSC1 (128414348): exosome complex component CSL4 [K07573]
- CNOT4 (128421603): CCR4-NOT transcription complex subunit 4 [K10643; EC 2.3.2.27]
- EXOSC4 (128416934): exosome complex component RRP41 [K11600]
- PAN2 (128406886): PAB-dependent poly(A)-specific ribonuclease subunit 2 [K12571; EC 3.1.13.4]
- PAN3 (128412701): PAB-dependent poly(A)-specific ribonuclease subunit 3 [K12572]
- CNOT3 (128399539): CCR4-NOT transcription complex subunit 3 [K12580]
- CNOT8 (128408003): CCR4-NOT transcription complex subunit 7/8 [K12581]
- CNOT7 (128421538): CCR4-NOT transcription complex subunit 7/8 [K12581]
- DCPS (128402883): m7GpppX diphosphatase [K12584; EC 3.6.1.59]
- DIS3 (128411981): exosome complex exonuclease DIS3/RRP44 [K12585; EC 3.1.13.-]
- EXOSC8 (128405388): exosome complex component RRP43 [K12586]
- EXOSC6 (128419534): exosome complex component MTR3 [K12587]
- EXOSC7 (128424236): exosome complex component RRP42 [K12589]
- EXOSC5 (128418273): exosome complex component RRP46 [K12590]
- EXOSC10 (128419805): exosome complex exonuclease RRP6 [K12591; EC 3.1.13.-]
- C1D (128409931): exosome complex protein LRP1 [K12592]
- MPHOSPH6 (128419443): M-phase phosphoprotein 6, animal type [K12593]
- ZCCHC7 (128404703): protein AIR1/2 [K12597]
- MTREX (128423751): ATP-dependent RNA helicase DOB1 [K12598; EC 5.6.2.6]
- SKIC2 (128408976): antiviral helicase SKI2 [K12599; EC 5.6.2.6]
- SKIC3 (128423028): superkiller protein 3 [K12600]
- SKIC8 (128401817): WD repeat-containing protein 61 [K12602]
- CNOT6 (128407927): CCR4-NOT transcription complex subunit 6 [K12603; EC 3.1.13.4]
- CNOT6L (128421470): CCR4-NOT transcription complex subunit 6 [K12603; EC 3.1.13.4]
- CNOT1 (128419071): CCR4-NOT transcription complex subunit 1 [K12604]
- CNOT2 (128421593): CCR4-NOT transcription complex subunit 2 [K12605]
- CNOT9 (128420527): CCR4-NOT transcription complex subunit 9 [K12606]
- CNOT10 (128424343): CCR4-NOT transcription complex subunit 10 [K12607]
- DCP1A (128408304): mRNA-decapping enzyme 1A [K12610; EC 3.-.-.-]
- DCP1B (128422170): mRNA-decapping enzyme 1B [K12611; EC 3.-.-.-]
- DCP2 (128423473): mRNA-decapping enzyme subunit 2 [K12613; EC 3.6.1.62]
- DDX6 (128402390): ATP-dependent RNA helicase DDX6/DHH1 [K12614; EC 5.6.2.7]
- EDC3 (128421236): enhancer of mRNA-decapping protein 3 [K12615]
- EDC4 (128419267): enhancer of mRNA-decapping protein 4 [K12616]
- PATL1 (128418294): DNA topoisomerase 2-associated protein PAT1 [K12617]
- XRN1 (128414614): 5'-3' exoribonuclease 1 [K12618; EC 3.1.13.-]
- XRN2 (128418073): 5'-3' exoribonuclease 2 [K12619; EC 3.1.13.-]
- LSM1 (128402509): U6 snRNA-associated Sm-like protein LSm1 [K12620]
- LSM2 (128409163): U6 snRNA-associated Sm-like protein LSm2 [K12621]
- 128406090: U6 snRNA-associated Sm-like protein LSm3 [K12622]
- LSM3 (128408392): U6 snRNA-associated Sm-like protein LSm3 [K12622]
- LSM4 (128405779): U6 snRNA-associated Sm-like protein LSm4 [K12623]
- LSM5 (128424189): U6 snRNA-associated Sm-like protein LSm5 [K12624]
- LSM6 (128421017): U6 snRNA-associated Sm-like protein LSm6 [K12625]
- LSM7 (128405837): U6 snRNA-associated Sm-like protein LSm7 [K12626]
- LSM8 (128404113): U6 snRNA-associated Sm-like protein LSm8 [K12627]
- PABPC1L (128416395): polyadenylate-binding protein [K13126]
- PABPC1 (128417191): polyadenylate-binding protein [K13126]
- PABPC4 (128418893): polyadenylate-binding protein [K13126]
- DHX36 (128414679): ATP-dependent RNA helicase DHX36 [K14442; EC 5.6.2.6]
- BTG4 (128402946): protein Tob/BTG [K14443]
- TOB1 (128407413): protein Tob/BTG [K14443]
- 128408230: protein Tob/BTG [K14443]
- BTG2 (128416077): protein Tob/BTG [K14443]
- 128418456: protein Tob/BTG [K14443]
- TOB2 (128422582): protein Tob/BTG [K14443]
- BTG1 (128422632): protein Tob/BTG [K14443]
- NUDT16 (128404757): U8 snoRNA-decapping enzyme isoform X1 [K16855; EC 3.6.1.62, 3.6.1.64]
- DIS3L (128402036): DIS3-like exonuclease 1 [K18681; EC 3.1.13.-]

Name of this pathway: RNA degradation - Podarcis raffonei (Aeolian wall lizard)
KEGG pathway praf03018
Class: Genetic Information Processing > Folding, sorting and degradation

The correct processing, quality control and turnover of cellular RNA molecules are critical to many aspects in the expression of genetic information. In eukaryotes, two major pathways of mRNA decay exist and both pathways are initiated by poly(A) shortening of the mRNA. In the 5' to 3' pathway, this is followed by decapping which then permits the 5' to 3' exonucleolytic degradation of transcripts. In the 3' to 5' pathway, the exosome, a large multisubunit complex, plays a key role. The exosome exists in archaeal cells, too. In bacteria, endoribonuclease E, a key enzyme involved in RNA decay and processing, organizes a protein complex called degradosome. RNase E or R interacts with the phosphate-dependent exoribonuclease polynucleotide phosphorylase, DEAD-box helicases, and additional factors in the RNA-degrading complex.
